Enterobactin biosynthesis in Acinetobacter kyonggiensis

Class: Siderophore biosynthesis. Proteins placed by automatic annotation (unreviewed entries).

Member. Genes: SAMN05421643_102135 (A0A1H3GDS9)
  apo-[aryl-carrier protein] + CoA = holo-[aryl-carrier protein] + adenosine 3',5'-bisphosphate + H(+) [RHEA:48404]
  apo-[peptidyl-carrier protein] + CoA = holo-[peptidyl-carrier protein] + adenosine 3',5'-bisphosphate + H(+) [RHEA:46228]
